One subsystem of EMBL GEMs Lactobacillus malefermentans DSM 5705 KCTC 3548, a genome-scale metabolic model of Lactobacillus malefermentans DSM 5705 KCTC 3548: 52 reactions and 32 genes.
The model file names no subsystems; reactions are grouped by the subsystem or pathway that their identifiers have in BiGG, VMH, KEGG or MetaCyc, so a group may be only a fragment of its pathway.

1. N-acetylmuramate 6-phosphate hydrolase, EC 4.2.1.126
   N-acetylmuramate 6-phosphate + H2O => N-Acetyl-D-glucosamine 6-phosphate + D-Lactate  (cytosol)
   Genes: WP_010620095.1

2. N-acetylglucosamine-6-phosphate deacetylase, EC 3.5.1.25
   N-Acetyl-D-glucosamine 6-phosphate + H2O => Acetate + D-Glucosamine 6-phosphate  (cytosol)
   Genes: WP_010620486.1

3. Glucosamine-6-phosphate deaminase, EC 3.5.99.6
   D-Glucosamine 6-phosphate + H2O => D-Fructose 6-phosphate + Ammonium  (cytosol)
   Genes: WP_010620606.1

4. D-fructose 6-phosphate phosphatase
   D-Fructose 6-phosphate + H2O => D-Fructose + Phosphate  (cytosol)
   Genes: WP_033445190.1

5. Hexokinase (D-fructose:ATP), EC 2.7.1.4
   ATP + D-Fructose => ADP + D-Fructose 6-phosphate + H+  (cytosol)
   Genes: WP_010619816.1

6. N-acetylmannosamine 6-phosphate epimerase, EC 5.1.3.9
   N-Acetyl-D-mannosamine 6-phosphate <=> N-Acetyl-D-glucosamine 6-phosphate  (cytosol)

7. Adenosine hydrolase, EC 3.2.2.8
   Adenosine + H2O => Adenine + D-Ribose  (cytosol)
   Genes: WP_010620236.1

8. Ribokinase, EC 2.7.1.15
   ATP + D-Ribose => ADP + H+ + Alpha-D-Ribose 5-phosphate  (cytosol)
   Genes: WP_010620245.1

9. Phosphopentomutase, EC 5.4.2, 5.4.2.2, 5.4.2.7
   Alpha-D-Ribose 1-phosphate <=> Alpha-D-Ribose 5-phosphate  (cytosol)
   Genes: WP_010619647.1

10. Ribose 5-phosphate phosphatase
   H2O + Alpha-D-Ribose 5-phosphate => Phosphate + D-Ribose  (cytosol)
   Genes: WP_033445190.1

11. N-acetyl-D-mannosamine kinase, EC 2.7.1.60
   N-Acetyl-D-mannosamine + ATP => N-Acetyl-D-mannosamine 6-phosphate + ADP + H+  (cytosol)
   Genes: WP_010620565.1

12. L-fucose isomerase, EC 5.3.1.3
   D Arabinose <=> D-Ribulose  (cytosol)
   Genes: WP_033445298.1

13. Arginine deiminase, EC 3.5.3.6
   L-Arginine + H2O => L-Citrulline + Ammonium  (cytosol)
   Genes: WP_010620092.1

14. Cytidine hydrolase, EC 3.2.2.8
   Cytidine + H2O => Cytosine + D-Ribose  (cytosol)
   Genes: WP_010619441.1 or WP_010620236.1 or WP_010620327.1

15. Deoxyribokinase, EC 2.7.1.15
   ATP + Deoxyribose => 2-Deoxy-D-ribose 5-phosphate + ADP + H+  (cytosol)
   Genes: WP_010619290.1 or WP_010620245.1

16. Deoxyribose-phosphate aldolase, EC 4.1.2.4
   2-Deoxy-D-ribose 5-phosphate => Acetaldehyde + Glyceraldehyde 3-phosphate  (cytosol)
   Genes: WP_010619646.1

17. Tagatose-bisphosphate aldolase, EC 4.1.2.40
   D-Tagatose 1,6-biphosphate <=> Dihydroxyacetone phosphate + Glyceraldehyde 3-phosphate  (cytosol)
   Genes: WP_010619574.1

18. Glycerol-3-phosphate dehydrogenase (NADP), EC 1.1.1.94
   Glycerol 3-phosphate + Nicotinamide adenine dinucleotide phosphate <=> Dihydroxyacetone phosphate + H+ + Nicotinamide adenine dinucleotide phosphate - reduced  (cytosol)
   Genes: WP_010620567.1

19. Phosphopentomutase 2 (deoxyribose), EC 5.4.2.7
   2-Deoxy-D-ribose 1-phosphate <=> 2-Deoxy-D-ribose 5-phosphate  (cytosol)
   Genes: WP_010619647.1

20. Fatty acid oxidation (Butanoyl-CoA )
   Butanoyl-CoA + Flavin adenine dinucleotide oxidized + H2O + Nicotinamide adenine dinucleotide => Acetoacetyl-CoA + Flavin adenine dinucleotide reduced + H+ + Nicotinamide adenine dinucleotide - reduced  (cytosol)

21. Galactitol-1-phosphate dehydrogenase, EC 1.1.1.251, 1.1.1.
   Galactitol 1-phosphate + Nicotinamide adenine dinucleotide <=> H+ + Nicotinamide adenine dinucleotide - reduced + D-Tagatose 6-phosphate  (cytosol)

22. Phosphofructokinase, EC 2.7.1.56
   ATP + D-Tagatose 6-phosphate => ADP + H+ + D-Tagatose 1,6-biphosphate  (cytosol)

23. Gluconokinase, EC 2.7.1.12
   ATP + D-Gluconate => 6-Phospho-D-gluconate + ADP + H+  (cytosol)
   Genes: WP_010619654.1

24. 3-hydroxyadipyl-CoA dehydrogenase (NAD+), EC 1.1.1.35
   (3S)-3-Hydroxyadipyl-CoA + Nicotinamide adenine dinucleotide <=> H+ + Nicotinamide adenine dinucleotide - reduced + 3-Oxoadipyl-CoA  (cytosol)

25. Hydroxypyruvate reductase (NADH), EC 1.1.1.81
   H+ + Hydroxypyruvate + Nicotinamide adenine dinucleotide - reduced => (R)-Glycerate + Nicotinamide adenine dinucleotide  (cytosol)
   Genes: WP_010619387.1 or WP_010620434.1

26. Lactaldehyde dehydrogenase, EC 1.2.1.22
   H2O + L-Lactaldehyde + Nicotinamide adenine dinucleotide => 2 H+ + L-Lactate + Nicotinamide adenine dinucleotide - reduced  (cytosol)
   Genes: WP_010620191.1

27. Maltodextrin glucosidase (maltoheptaose), EC 3.2.1.20
   H2O + Maltoheptaose => D-Glucose + Maltohexaose  (cytosol)
   Genes: WP_033445173.1

28. Maltodextrin glucosidase (maltohexaose), EC 3.2.1.20
   H2O + Maltohexaose => D-Glucose + Maltopentaose  (cytosol)
   Genes: WP_033445173.1

29. Maltodextrin glucosidase (maltopentaose), EC 3.2.1.74
   H2O + Maltopentaose => D-Glucose + Maltotetraose  (cytosol)
   Genes: WP_033445173.1

30. Maltodextrin glucosidase (maltotetraose)
   H2O + Maltotetraose => D-Glucose + Maltotriose  (cytosol)
   Genes: WP_033445173.1

31. Maltodextrin glucosidase (maltotriose), EC 3.2.1.20
   H2O + Maltotriose => D-Glucose + Maltose  (cytosol)
   Genes: WP_033445173.1

32. 2-Oxobutanoate formate lyase, EC 2.3.1.54
   2-Oxobutanoate + Coenzyme A => Formate + Propanoyl-CoA  (cytosol)

33. Pyruvate synthase
   2-Oxobutanoate + Coenzyme A + Ferredoxin (oxidized form 4:2) <=> CO2 + H+ + Propanoyl-CoA + Ferredoxin (reduced form 4:2)  (cytosol)

34. Phosphate acetyltransferase, EC 2.3.1.8
   Phosphate + Propanoyl-CoA => Coenzyme A + Propanoyl phosphate  (cytosol)
   Genes: WP_010620592.1

35. Propionate kinase, EC 2.7.2.15
   ADP + Propanoyl phosphate <=> ATP + Propionate (n-C3:0)  (cytosol)
   Genes: WP_010620733.1

36. Acetate-CoA ligase (ADP-forming), EC 6.2.1.13
   ATP + Coenzyme A + Propionate (n-C3:0) => ADP + Phosphate + Propanoyl-CoA  (cytosol)

37. Phosphoglycolate phosphatase, EC 3.1.3.18
   2-Phosphoglycolate + H2O => Glycolate + Phosphate  (cytosol)
   Genes: WP_010620498.1

38. Glycolate oxidase
   Glycolate + Ubiquinone-8 => Glyoxylate + Ubiquinol-8  (cytosol)
   Genes: WP_010619519.1

39. Glycolate oxidase
   Glycolate + Menaquinone 8 => Glyoxylate + Menaquinol 8  (cytosol)
   Genes: WP_010619519.1

40. Glycolate oxidase
   2-Demethylmenaquinone 8 + Glycolate => 2-Demethylmenaquinol 8 + Glyoxylate  (cytosol)
   Genes: WP_010619519.1

41. Phosphoglucomutase, EC 5.4.2.5
   D-Glucose 1-phosphate <=> D-Glucose 6-phosphate  (cytosol)
   Genes: WP_010620498.1 or WP_010620603.1

42. Alpha,alpha-trehalose-phosphate synthase (UDP-forming), EC 2.4.1.15
   D-Glucose 6-phosphate + UDPglucose => H+ + Alpha,alpha'-Trehalose 6-phosphate + UDP  (cytosol)

43. Trehalose-6-phosphate hydrolase, EC 3.2.1.93
   H2O + Alpha,alpha'-Trehalose 6-phosphate => D-Glucose 6-phosphate + D-Glucose  (cytosol)
   Genes: WP_033445173.1

44. Phosphomannomutase, EC 5.4.2.8
   D-Mannose 1-phosphate <=> D-Mannose 6-phosphate  (cytosol)
   Genes: WP_010619400.1

45. Mannose 6-phosphate phosphatase
   H2O + D-Mannose 6-phosphate => D-Mannose + Phosphate  (cytosol)
   Genes: WP_010620738.1 or WP_033445190.1

46. Hexokinase (D-mannose:ATP), EC 2.7.1.7
   ATP + D-Mannose => ADP + H+ + D-Mannose 6-phosphate  (cytosol)

47. Sucrose hydrolyzing enzyme, EC 3.2.1.48
   H2O + Sucrose => D-Fructose + D-Glucose  (cytosol)
   Genes: WP_033445173.1

48. UDPglucose 4-epimerase, EC 5.1.3.2
   UDPglucose <=> UDPgalactose  (cytosol)
   Genes: WP_010619244.1

49. Uridine hydrolase, EC 3.2.2.3
   H2O + Uridine => D-Ribose + Uracil  (cytosol)
   Genes: WP_010619441.1 or WP_010620236.1 or WP_010620327.1

50. Glycerol-3-phosphatase, EC 3.1.3.21
   Glycerol 3-phosphate + H2O => Glycerol + Phosphate  (cytosol)
   Genes: WP_033445190.1

51. Glycerol dehydrogenase, EC 1.1.1.6
   Glycerol + Nicotinamide adenine dinucleotide => Dihydroxyacetone + H+ + Nicotinamide adenine dinucleotide - reduced  (cytosol)
   Genes: WP_010619242.1

52. Glycerol kinase, EC 2.7.1.30
   ATP + Glycerol => ADP + Glycerol 3-phosphate + H+  (cytosol)
   Genes: WP_010619851.1

Genes: WP_010620095.1, WP_010620236.1, WP_010620486.1, WP_010620565.1, WP_033445298.1, WP_010620092.1, WP_010619441.1, WP_010620327.1, WP_010619290.1, WP_010620245.1, WP_010619646.1, WP_033445190.1, WP_010620567.1, WP_010620606.1, WP_010619242.1, WP_010619519.1, WP_010619851.1, WP_010619654.1, WP_010619816.1, WP_010619387.1, WP_010620434.1, WP_010620191.1, WP_033445173.1, WP_010620738.1, WP_010620498.1, WP_010620603.1, WP_010619400.1, WP_010620733.1, WP_010619647.1, WP_010620592.1, WP_010619574.1, WP_010619244.1

Subsystem: Alternate Carbon Metabolism